Ether lipid biosynthesis in Amphilophus citrinellus

Class: Glycerolipid metabolism. Proteins placed by automatic annotation (unreviewed entries).

Member: alkylglycerone-phosphate synthase (EC 2.5.1.26). Genes: ENSACIG00000020269.1 (A0A3Q0T1X7)
  a long chain fatty alcohol + a 1-acylglycerone 3-phosphate = a 1-O-alkylglycerone 3-phosphate + a long-chain fatty acid + H(+) [RHEA:36171]
  1-hexadecanoylglycerone 3-phosphate + hexadecan-1-ol = 1-O-hexadecylglycerone 3-phosphate + hexadecanoate + H(+) [RHEA:40659]
  1-hexadecanoylglycerone 3-phosphate + a long-chain fatty acid = a 1-acylglycerone 3-phosphate + hexadecanoate [RHEA:40727]
